AGORA2 Clostridium tertium Gcol A43 Gcol A43 1: Cell wall biosynthesis
Organism: Clostridium tertium Gcol A43 Gcol A43 1
81 reactions and 30 genes.

1. CDP-glycerol polyglycerophosphate glycerophosphotransferase (CDPGLYCGPT)
   N-Acetyl-beta-D-mannosaminyl-1,4-N-acetyl-D- glucosaminyldiphosphoundecaprenol + 45 CDPglycerol <=> 45 CMP + 45 H+ + Prenol-45n teichoic acid  (cytosol)
   Genes: DR029_RS09285 and unknown gene

2. D-alanine-polyphosphoribitol ligase (ALAPGPL)
   45 D-alanine + 45 ATP + Prenol-45n teichoic acid => 45 AMP + 45 H2O + 45 Diphosphate + Prenol-45n teichoic acid-alanine substituted  (cytosol)
   Genes: DR029_RS08230 and DR029_RS08220 and DR029_RS08225 and DR029_RS08235

3. Teichoic acid D-alanine substituted export (TECAAE)
   Peptidoglycan polymer (n-1 subunits) + Prenol-45n teichoic acid-alanine substituted <=> glycerol teichoic acid (n=45), linked, D-ala substituted + Undecaprenyl phosphate  (cytosol)
   Genes: DR029_RS09300 and DR029_RS09305

4. UDP-N-acetylglucosamine:undecaprenylphosphate N-acetylglucosamine -1-phosphate transferase (ACGAMT), EC 2.7.8.33
   UDP-N-acetyl-alpha-D-glucosamine(2-) + Undecaprenyl phosphate => UMP + Undecaprenyl diphospho N-acetyl-glucosamine  (cytosol)
   Genes: DR029_RS06550

5. Minor teichoic acid synthesis (n=30) (TECA4S)
   H2O + 30 UDP-N-acetyl-D-galactosamine(2-) + 30 UDPglucose <=> minor teichoic acid (acetylgalactosamine glucose phosphate, n=30) + 30 UDP + 30 UMP  (cytosol)
   Genes: DR029_RS09280

6. teichuronic acid n=45 unlinked GalNAc-GlcA repeated (TEICH45)
   45 UDP-N-acetyl-D-galactosamine(2-) + 45 UDP-D-glucuronate <=> 45 H+ + teichuronic acid (GlcA + GalNac, 45 repeating unit) + 45 UDP + 45 UMP  (cytosol)
   Genes: unknown genes and (DR029_RS01205 or DR029_RS08810) and unknown genes

7. phospho-N-acetylmuramoyl-pentapeptide-transferase (gamma-glutamate) (PAPPT2), EC 2.7.8.13
   UDP-N-acetylmuramoyl-L-alanyl-gamma-D-glutamyl-L-lysyl-D-alanyl-D-alanine + Undecaprenyl phosphate => Undecaprenyl-diphospho-N-acetylmuramoyl-L-alanyl-gamma-D-glutamyl-L-lysyl-D-alanyl-D-alanine + UMP  (cytosol)
   Genes: DR029_RS01155

8. UDP-N-acetylglucosamine-N-acetylmuramyl-(pentapeptide)pyrophosphoryl-undecaprenol N-acetylglucosamine transferase (UAGPT2), EC 2.4.1.227
   Undecaprenyl-diphospho-N-acetylmuramoyl-L-alanyl-gamma-D-glutamyl-L-lysyl-D-alanyl-D-alanine + UDP-N-acetyl-alpha-D-glucosamine(2-) => H+ + Undecaprenyl-diphospho-N-acetylmuramoyl-(N-acetylglucosamine)-L-alanyl-gamma-D-glutamyl-L-lysyl-D-alanyl-D-alanine + UDP  (cytosol)
   Genes: DR029_RS10740

9. glutamine synthetase (uaaGgla) (GLNSP2), EC 6.3.1.2
   ATP + Ammonium + Undecaprenyl-diphospho-N-acetylmuramoyl-(N-acetylglucosamine)-L-alanyl-gamma-D-glutamyl-L-lysyl-D-alanyl-D-alanine => ADP + H+ + phosphate + Undecaprenyl-diphospho-N-acetylmuramoyl-(N-acetylglucosamine)-L-alanyl-D-isoglutaminyl-L-lysyl-D-alanyl-D-alanine  (cytosol)
   Genes: DR029_RS14295

10. phospho-N-acetylmuramoyl-pentapeptide-transferase (meso-2,6-diaminopimelate) (PAPPT3), EC 2.7.8.13
   Undecaprenyl phosphate + UDP-N-acetylmuramoyl-L-alanyl-D-glutamyl-meso-2,6-diaminopimeloyl-D-alanyl-D-alanine => Undecaprenyl-diphospho-N-acetylmuramoyl-L-alanyl-D-glutamyl-meso-2,6-diaminopimeloyl-D-alanyl-D-alanine + UMP  (cytosol)
   Genes: DR029_RS01155

11. UDP-N-acetylglucosamine-N-acetylmuramyl-(pentapeptide)pyrophosphoryl-undecaprenol N-acetylglucosamine transferase (UAGPT3), EC 2.4.1.227
   UDP-N-acetyl-alpha-D-glucosamine(2-) + Undecaprenyl-diphospho-N-acetylmuramoyl-L-alanyl-D-glutamyl-meso-2,6-diaminopimeloyl-D-alanyl-D-alanine => H+ + Undecaprenyl-diphospho-N-acetylmuramoyl-(N-acetylglucosamine)-L-ala-D-glu-meso-2,6-diaminopimeloyl-D-ala-D-ala + UDP  (cytosol)
   Genes: DR029_RS10740

12. glutamine synthetase (uaagmda) (GLNSP3), EC 6.3.1.2
   ATP + Ammonium + Undecaprenyl-diphospho-N-acetylmuramoyl-(N-acetylglucosamine)-L-ala-D-glu-meso-2,6-diaminopimeloyl-D-ala-D-ala => ADP + H+ + phosphate + Undecaprenyl-diphospho-N-acetylmuramoyl-(N-acetylglucosamine)-L-alanyl-D-glutaminyl-meso-2,6-diaminopimeloyl-D-alanyl-D-alanine  (cytosol)
   Genes: DR029_RS14295

13. Peptidoglycan subunit synthesis (PEPGLY)
   Peptidoglycan polymer (n-1 subunits) + H+ + Undecaprenyl-diphospho-N-acetylmuramoyl-(N-acetylglucosamine)-L-ala-D-glu-meso-2,6-diaminopimeloyl-D-ala-D-ala => Peptidoglycan polymer (n subunits) + CO2 + Undecaprenyl diphosphate  (cytosol)
   Genes: DR029_RS02065

14. undecaprenyl-diphosphatase (UDCPDP), EC 3.6.1.27
   H2O + Undecaprenyl diphosphate => H+ + phosphate + Undecaprenyl phosphate  (cytosol)
   Genes: DR029_RS02155

15. Teichoic acid glucose substituted export (TECAGE)
   Peptidoglycan polymer (n-1 subunits) + Prenol-45n teichoic acid-glucose substituted <=> glycerol teichoic acid (n=45), linked, glucose substituted + Undecaprenyl phosphate  (cytosol)
   Genes: DR029_RS09300 and DR029_RS09305

16. Teichoic acid unsubstituted export (TECAUE)
   Peptidoglycan polymer (n-1 subunits) + Prenol-45n teichoic acid <=> glycerol teichoic acid (n=45), linked, unsubstituted + Undecaprenyl phosphate  (cytosol)
   Genes: DR029_RS09300 and DR029_RS09305

17. Polyglycerol-phosphate alpha-glucosyltransferase (PGPGT)
   Prenol-45n teichoic acid + 45 UDPglucose <=> 45 H+ + Prenol-45n teichoic acid-glucose substituted + 45 UDP  (cytosol)
   Genes: DR029_RS09020

18. glucosamine-1-phosphate N-acetyltransferase (G1PACT), EC 2.3.1.157
   Acetyl-CoA + D-Glucosamine 1-phosphate => N-Acetyl-D-glucosamine 1-phosphate + CoA + H+  (cytosol)
   Genes: DR029_RS09535 and DR029_RS09535

19. glutamine synthetase (uaaAgld) (GLNSP1), EC 6.3.1.2
   ATP + Ammonium + Undecaprenyl-diphospho-N-acetylmuramoyl-(N-acetylglucosamine)-L-alanyl-D-glutamyl-L-lysyl-D-alanyl-D-alanine => ADP + H+ + phosphate + Undecaprenyl-diphospho-N-acetylmuramoyl-(N-acetylglucosamine)-L-alanyl-D-glutaminyl-L-lysyl-D-alanyl-D-alanine  (cytosol)
   Genes: DR029_RS14295

20. Hexadecanoyl(palmitoyl)-glycerol-3-phosphate O-acyltransferase (HDG3PACT)
   Glycerol 3-phosphate + fa6coa,Iso-C16:0 CoA Isohexadecanoyl-CoA <=> 1-hexadecanoyl-sn-glycerol 3-phosphate + CoA  (cytosol)
   Genes: DR029_RS05685 and unknown gene

21. isoheptadecanoyl-UDP-glucosyltransferase (monoglucosyl) (IHDUDPMG)
   1,2-Diisoheptadecanoyl-sn-glycerol + UDPglucose <=> H+ + Monoglucosyl-1,2 diisoheptadecanoylglycerol + UDP  (cytosol)
   Genes: DR029_RS03715

22. isoheptadecanoyl-UDP-glucosyltransferase (diglucosyl) (IHDUDPG)
   Monoglucosyl-1,2 diisoheptadecanoylglycerol + UDPglucose <=> Diglucosyl-1,2 diisoheptadecanoylglycerol + H+ + UDP  (cytosol)
   Genes: DR029_RS03715

23. isoheptadecanoyl-lipoteichoic acid synthesis (n=24), linked, unsubstituted (TECA1SI17), EC 2.7.8.12
   24 CDPglycerol + Diglucosyl-1,2 diisoheptadecanoylglycerol <=> 24 CMP + 24 H+ + Isoheptadecanoyllipoteichoic acid (n=24), linked, unsubstituted  (cytosol)
   Genes: DR029_RS09285

24. Isoheptadecanoyl-lipoteichoic acid synthesis n=24 linked glucose substituted (TECA2SI17)
   Isoheptadecanoyllipoteichoic acid (n=24), linked, unsubstituted + 24 UDPglucose <=> 24 H+ + Isoheptadecanoyllipoteichoic acid (n=24), linked, glucose substituted + 24 UDP  (cytosol)
   Genes: DR029_RS09020

25. Isoheptadecanoyl-lipoteichoic acid synthesis n=24 unlinked D-alanine substituted (TECA3SI17)
   24 D-alanine + 24 ATP + Isoheptadecanoyllipoteichoic acid (n=24), linked, unsubstituted => 24 AMP + 24 H2O + Isoheptadecanoyllipoteichoic acid (n=24), linked, D-alanine substituted + 24 Diphosphate  (cytosol)
   Genes: DR029_RS08235

26. isoheptadecanoyl-lipoteichoic acid synthesis (n=24), linked, N-acetylglucosamine substituted (TECA5SI17), EC 2.7.8.-
   Isoheptadecanoyllipoteichoic acid (n=24), linked, unsubstituted + 24 UDP-N-acetyl-alpha-D-glucosamine(2-) <=> 24 H+ + Isoheptadecanoyllipoteichoic acid (n=24), linked, N-acetyl-D-glucosamine + 24 UDP  (cytosol)
   Genes: DR029_RS06550

27. isopentadecanoyl-UDP-glucosyltransferase (monoglucosyl) (IPDUDPMG)
   1,2-Diisopentadecanoyl-sn-glycerol + UDPglucose <=> H+ + Monoglucosyl-1,2 diisopentadecanoylglycerol + UDP  (cytosol)
   Genes: DR029_RS03715

28. isopentadecanoyl-UDP-glucosyltransferase (diglucosyl) (IPDUDPG)
   Monoglucosyl-1,2 diisopentadecanoylglycerol + UDPglucose <=> Diglucosyl-1,2 diisopentadecanoylglycerol + H+ + UDP  (cytosol)
   Genes: DR029_RS03715

29. isopentadecanoyl-lipoteichoic acid synthesis (n=24), linked, unsubstituted (TECA1SI15), EC 2.7.8.12
   24 CDPglycerol + Diglucosyl-1,2 diisopentadecanoylglycerol <=> 24 CMP + 24 H+ + Isopentadecanoyllipoteichoic acid (n=24), linked, unsubstituted  (cytosol)
   Genes: DR029_RS09285

30. Isopentadecanoyl-lipoteichoic acid synthesis n=24 linked glucose substituted (TECA2SI15)
   Isopentadecanoyllipoteichoic acid (n=24), linked, unsubstituted + 24 UDPglucose <=> 24 H+ + Isopentadecanoyllipoteichoic acid (n=24), linked, glucose substituted + 24 UDP  (cytosol)
   Genes: DR029_RS09020

31. Isopentadecanoyl-lipoteichoic acid synthesis n=24 unlinked D-alanine substituted (TECA3SI15)
   24 D-alanine + 24 ATP + Isopentadecanoyllipoteichoic acid (n=24), linked, unsubstituted => 24 AMP + 24 H2O + Isopentadecanoyllipoteichoic acid (n=24), linked, D-alanine substituted + 24 Diphosphate  (cytosol)
   Genes: DR029_RS08235

32. isopentadecanoyl-lipoteichoic acid synthesis (n=24), linked, N-acetylglucosamine substituted (TECA5SI15), EC 2.7.8.-
   Isopentadecanoyllipoteichoic acid (n=24), linked, unsubstituted + 24 UDP-N-acetyl-alpha-D-glucosamine(2-) <=> 24 H+ + Isopentadecanoyllipoteichoic acid (n=24), linked, N-acetyl-D-glucosamine + 24 UDP  (cytosol)
   Genes: DR029_RS06550

33. isotetradecanoyl-UDP-glucosyltransferase (monoglucosyl) (ITDUDPMG)
   1,2-Diisotetradecanoyl-sn-glycerol + UDPglucose <=> H+ + Monoglucosyl-1,2 diisotetradecanoylglycerol + UDP  (cytosol)
   Genes: DR029_RS03715

34. isotetradecanoyl-UDP-glucosyltransferase (diglucosyl) (ITDUDPG)
   Monoglucosyl-1,2 diisotetradecanoylglycerol + UDPglucose <=> Diglucosyl-1,2 diisotetradecanoylglycerol + H+ + UDP  (cytosol)
   Genes: DR029_RS03715

35. isotetradecanoyl-lipoteichoic acid synthesis (n=24), linked, unsubstituted (TECA1SI14), EC 2.7.8.12
   24 CDPglycerol + Diglucosyl-1,2 diisotetradecanoylglycerol <=> 24 CMP + 24 H+ + Isotetradecanoyllipoteichoic acid (n=24), linked, unsubstituted  (cytosol)
   Genes: DR029_RS09285

36. Isotetradecanoyl-lipoteichoic acid synthesis n=24 linked glucose substituted (TECA2SI14)
   Isotetradecanoyllipoteichoic acid (n=24), linked, unsubstituted + 24 UDPglucose <=> 24 H+ + Isotetradecanoyllipoteichoic acid (n=24), linked, glucose substituted + 24 UDP  (cytosol)
   Genes: DR029_RS09020

37. Isotetradecanoyl-lipoteichoic acid synthesis n=24 unlinked D-alanine substituted (TECA3SI14)
   24 D-alanine + 24 ATP + Isotetradecanoyllipoteichoic acid (n=24), linked, unsubstituted => 24 AMP + 24 H2O + Isotetradecanoyllipoteichoic acid (n=24), linked, D-alanine substituted + 24 Diphosphate  (cytosol)
   Genes: DR029_RS08235

38. isotetradecanoyl-lipoteichoic acid synthesis (n=24), linked, N-acetylglucosamine substituted (TECA5SI14), EC 2.7.8.-
   Isotetradecanoyllipoteichoic acid (n=24), linked, unsubstituted + 24 UDP-N-acetyl-alpha-D-glucosamine(2-) <=> 24 H+ + Isotetradecanoyllipoteichoic acid (n=24), linked, N-acetyl-D-glucosamine + 24 UDP  (cytosol)
   Genes: DR029_RS06550

39. isohexadecanoyl-UDP-glucosyltransferase (monoglucosyl) (IXDUDPMG)
   1,2-Diisohexadecanoyl-sn-glycerol + UDPglucose <=> H+ + Monoglucosyl-1,2 diisohexadecanoylglycerol + UDP  (cytosol)
   Genes: DR029_RS03715

40. isohexadecanoyl-UDP-glucosyltransferase (diglucosyl) (IXDUDPG)
   Monoglucosyl-1,2 diisohexadecanoylglycerol + UDPglucose <=> Diglucosyl-1,2 diisohexadecanoylglycerol + H+ + UDP  (cytosol)
   Genes: DR029_RS03715

41. isohexadecanoyl-lipoteichoic acid synthesis (n=24), linked, unsubstituted (TECA1SI16), EC 2.7.8.12
   24 CDPglycerol + Diglucosyl-1,2 diisohexadecanoylglycerol <=> 24 CMP + 24 H+ + Isohexadecanoyllipoteichoic acid (n=24), linked, unsubstituted  (cytosol)
   Genes: DR029_RS09285

42. Isohexadecanoyl-lipoteichoic acid synthesis n=24 linked glucose substituted (TECA2SI16)
   Isohexadecanoyllipoteichoic acid (n=24), linked, unsubstituted + 24 UDPglucose <=> 24 H+ + Isohexadecanoyllipoteichoic acid (n=24), linked, glucose substituted + 24 UDP  (cytosol)
   Genes: DR029_RS09020

43. Isohexadecanoyl-lipoteichoic acid synthesis n=24 unlinked D-alanine substituted (TECA3SI16)
   24 D-alanine + 24 ATP + Isohexadecanoyllipoteichoic acid (n=24), linked, unsubstituted => 24 AMP + 24 H2O + Isohexadecanoyllipoteichoic acid (n=24), linked, D-alanine substituted + 24 Diphosphate  (cytosol)
   Genes: DR029_RS08235

44. isohexadecanoyl-lipoteichoic acid synthesis (n=24), linked, N-acetylglucosamine substituted (TECA5SI16), EC 2.7.8.-
   Isohexadecanoyllipoteichoic acid (n=24), linked, unsubstituted + 24 UDP-N-acetyl-alpha-D-glucosamine(2-) <=> 24 H+ + Isohexadecanoyllipoteichoic acid (n=24), linked, N-acetyl-D-glucosamine + 24 UDP  (cytosol)
   Genes: DR029_RS06550

45. Myristoyl-UDP-glucosyltransferase monoglucosyl (MUDPMGT)
   1,2-Diacyl-sn-glycerol (ditetradecanoyl, n-C14:0) + UDPglucose <=> H+ + Monoglucosyl-1,2 dimyristoylglycerol + UDP  (cytosol)
   Genes: DR029_RS03715

46. Myristoyl-UDP-glucosyltransferase diglucosyl (MUDPDGT)
   Monoglucosyl-1,2 dimyristoylglycerol + UDPglucose <=> Diglucosyl-1,2 dimyristoylglycerol + H+ + UDP  (cytosol)
   Genes: DR029_RS03715

47. myristoyl-lipoteichoic acid synthesis (n=24), linked, unsubstituted (TECA1S140), EC 2.7.8.12
   24 CDPglycerol + Diglucosyl-1,2 dimyristoylglycerol <=> 24 CMP + 24 H+ + Myristoyllipoteichoic acid (n=24), linked, unsubstituted  (cytosol)
   Genes: DR029_RS09285

48. Myristoyl-lipoteichoic acid synthesis n=24 linked glucose substituted (TECA2S140)
   Myristoyllipoteichoic acid (n=24), linked, unsubstituted + 24 UDPglucose <=> 24 H+ + Myristoyllipoteichoic acid (n=24), linked, glucose substituted + 24 UDP  (cytosol)
   Genes: DR029_RS09020

49. Myristoyl-lipoteichoic acid synthesis n=24 unlinked D-alanine substituted (TECA3S140)
   24 D-alanine + 24 ATP + Myristoyllipoteichoic acid (n=24), linked, unsubstituted => 24 AMP + 24 H2O + Myristoyllipoteichoic acid (n=24), linked, D-alanine substituted + 24 Diphosphate  (cytosol)
   Genes: DR029_RS08235

50. myristoyl-lipoteichoic acid synthesis (n=24), linked, N-acetylglucosamine substituted (TECA5S140), EC 2.7.8.-
   Myristoyllipoteichoic acid (n=24), linked, unsubstituted + 24 UDP-N-acetyl-alpha-D-glucosamine(2-) <=> 24 H+ + Myristoyllipoteichoic acid (n=24), linked, N-acetyl-D-glucosamine + 24 UDP  (cytosol)
   Genes: DR029_RS06550

51. phosphoglucosamine mutase (PGAMT), EC 5.4.2.10
   D-Glucosamine 1-phosphate <=> D-Glucosamine 6-phosphate  (cytosol)
   Genes: DR029_RS15300

52. Palmitoyl-UDP-glucosyltransferase monoglucosyl (PUDPMGT)
   1,2-Diacyl-sn-glycerol (dihexadecanoyl, n-C16:0) + UDPglucose <=> H+ + Monoglucosyl-1,2 dipalmitoylglycerol + UDP  (cytosol)
   Genes: DR029_RS03715

53. Palmitoyl-UDP-glucosyltransferase diglucosyl (PUDPDGT)
   Monoglucosyl-1,2 dipalmitoylglycerol + UDPglucose <=> Diglucosyl-1,2 dipalmitoylglycerol + H+ + UDP  (cytosol)
   Genes: DR029_RS03715

54. palmitoyl-lipoteichoic acid synthesis (n=24), linked, unsubstituted (TECA1S160), EC 2.7.8.12
   24 CDPglycerol + Diglucosyl-1,2 dipalmitoylglycerol <=> 24 CMP + 24 H+ + Palmitoyllipoteichoic acid (n=24), linked, unsubstituted  (cytosol)
   Genes: DR029_RS09285

55. Palmitoyl-lipoteichoic acid synthesis n=24 linked glucose substituted (TECA2S160)
   Palmitoyllipoteichoic acid (n=24), linked, unsubstituted + 24 UDPglucose <=> 24 H+ + Palmitoyllipoteichoic acid (n=24), linked, glucose substituted + 24 UDP  (cytosol)
   Genes: DR029_RS09020

56. Palmitoyl-lipoteichoic acid synthesis n=24 unlinked D-alanine substituted (TECA3S160)
   24 D-alanine + 24 ATP + Palmitoyllipoteichoic acid (n=24), linked, unsubstituted => 24 AMP + 24 H2O + Palmitoyllipoteichoic acid (n=24), linked, D-alanine substituted + 24 Diphosphate  (cytosol)
   Genes: DR029_RS08235

57. palmitoyl-lipoteichoic acid synthesis (n=24), linked, N-acetylglucosamine substituted (TECA5S160), EC 2.7.8.-
   Palmitoyllipoteichoic acid (n=24), linked, unsubstituted + 24 UDP-N-acetyl-alpha-D-glucosamine(2-) <=> 24 H+ + Palmitoyllipoteichoic acid (n=24), linked, N-acetyl-D-glucosamine + 24 UDP  (cytosol)
   Genes: DR029_RS06550

58. Stearoyl-glycerol-3-phosphate O-acyltransferase (SGAT)
   Glycerol 3-phosphate + Stearoyl-CoA (n-C18:0CoA) => 1-octadecanoyl-sn-glycerol 3-phosphate + CoA  (cytosol)
   Genes: unknown gene and DR029_RS05685

59. Stearoyl-UDP-glucosyltransferase monoglucosyl (SUDPMGT)
   1,2-Diacyl-sn-glycerol (dioctadecanoyl, n-C18:0) + UDPglucose => H+ + Monoglucosyl-1,2 distearoylglycerol + UDP  (cytosol)
   Genes: DR029_RS03715

60. Stearoyl-UDP-glucosyltransferase diglucosyl (SUDPDGT)
   Monoglucosyl-1,2 distearoylglycerol + UDPglucose => Diglucosyl-1,2 distearoylglycerol + H+ + UDP  (cytosol)
   Genes: DR029_RS03715

61. stearoyl-lipoteichoic acid synthesis (n=24), linked, unsubstituted (TECA1S180), EC 2.7.8.12
   24 CDPglycerol + Diglucosyl-1,2 distearoylglycerol <=> 24 CMP + 24 H+ + Stearoyllipoteichoic acid (n=24), linked, unsubstituted  (cytosol)
   Genes: DR029_RS09285

62. Stearoyl-lipoteichoic acsd synthesis n=24 linked glucose substituted (TECA2S180)
   Stearoyllipoteichoic acid (n=24), linked, unsubstituted + 24 UDPglucose <=> 24 H+ + Stearoyllipoteichoic acid (n=24), linked, glucose substituted + 24 UDP  (cytosol)
   Genes: DR029_RS09020

63. Stearoyl-lipoteichoic acid synthesis n=24 unlinked D-alanine substituted (TECA3S180)
   24 D-alanine + 24 ATP + Stearoyllipoteichoic acid (n=24), linked, unsubstituted => 24 AMP + 24 H2O + 24 Diphosphate + Stearoyllipoteichoic acid (n=24), linked, D-alanine substituted  (cytosol)
   Genes: DR029_RS08235

64. stearoyl-lipoteichoic acid synthesis (n=24), linked, N-acetylglucosamine substituted (TECA5S180), EC 2.7.8.-
   Stearoyllipoteichoic acid (n=24), linked, unsubstituted + 24 UDP-N-acetyl-alpha-D-glucosamine(2-) <=> 24 H+ + Stearoyllipoteichoic acid (n=24), linked, N-acetyl-D-glucosamine + 24 UDP  (cytosol)
   Genes: DR029_RS06550

65. Tetradecanoyl-CoA(myristoyl)-glycerol-3-phosphate O-acyltransferase (TDG3PACT)
   Glycerol 3-phosphate + Tetradecanoyl-CoA (n-C14:0CoA) <=> 1-tetradecanoyl-sn-glycerol 3-phosphate + CoA  (cytosol)
   Genes: DR029_RS05685 and unknown gene

66. DTDP-4-Dehydrorhamnose 3, 5-Epimerase (TDPDRE), EC 5.1.3.13
   dTDP-4-dehydro-6-deoxy-alpha-D-glucose(2-) => dTDP-4-dehydro-6-deoxy-L-mannose(2-)  (cytosol)
   Genes: DR029_RS13720

67. anteisopentadecanoyl-lipoteichoic acid synthesis (n=24), linked, unsubstituted (TECA1SAI15), EC 2.7.8.12
   24 CDPglycerol + Diglucosyl-1,2 dianteisopentadecanoylglycerol <=> Anteisopentadecanoyllipoteichoic acid (n=24), linked, unsubstituted + 24 CMP + 24 H+  (cytosol)
   Genes: DR029_RS09285

68. Anteisopentadecanoyl-lipoteichoic acid synthesis n=24 linked glucose substituted (TECA2SAI15)
   Anteisopentadecanoyllipoteichoic acid (n=24), linked, unsubstituted + 24 UDPglucose <=> Anteisopentadecanoyllipoteichoic acid (n=24), linked, glucose substituted + 24 H+ + 24 UDP  (cytosol)
   Genes: DR029_RS09020

69. Anteisopentadecanoyl-lipoteichoic acid synthesis n=24 unlinked D-alanine substituted (TECA3SAI15)
   Anteisopentadecanoyllipoteichoic acid (n=24), linked, unsubstituted + 24 D-alanine + 24 ATP => Anteisopentadecanoyllipoteichoic acid (n=24), linked, D-alanine substituted + 24 AMP + 24 H2O + 24 Diphosphate  (cytosol)
   Genes: DR029_RS08235

70. anteisopentadecanoyl-lipoteichoic acid synthesis (n=24), linked, N-acetylglucosamine substituted (TECA5SAI15), EC 2.7.8.-
   Anteisopentadecanoyllipoteichoic acid (n=24), linked, unsubstituted + 24 UDP-N-acetyl-alpha-D-glucosamine(2-) <=> Anteisopentadecanoyllipoteichoic acid (n=24), linked, N-acetyl-D-glucosamine + 24 H+ + 24 UDP  (cytosol)
   Genes: DR029_RS06550

71. anteisoheptadecanoyl-lipoteichoic acid synthesis (n=24), linked, unsubstituted (TECA1SAI17), EC 2.7.8.12
   24 CDPglycerol + Diglucosyl-1,2 dianteisoheptadecanoylglycerol <=> Anteisoheptadecanoyllipoteichoic acid (n=24), linked, unsubstituted + 24 CMP + 24 H+  (cytosol)
   Genes: DR029_RS09285

72. Anteisoheptadecanoyl-lipoteichoic acid synthesis n=24 linked glucose substituted (TECA2SAI17)
   Anteisoheptadecanoyllipoteichoic acid (n=24), linked, unsubstituted + 24 UDPglucose <=> Anteisoheptadecanoyllipoteichoic acid (n=24), linked, glucose substituted + 24 H+ + 24 UDP  (cytosol)
   Genes: DR029_RS09020

73. Anteisoheptadecanoyl-lipoteichoic acid synthesis n=24 unlinked D-alanine substituted (TECA3SAI17)
   Anteisoheptadecanoyllipoteichoic acid (n=24), linked, unsubstituted + 24 D-alanine + 24 ATP => Anteisoheptadecanoyllipoteichoic acid (n=24), linked, D-alanine substituted + 24 AMP + 24 H2O + 24 Diphosphate  (cytosol)
   Genes: DR029_RS08235

74. anteisoheptadecanoyl-lipoteichoic acid synthesis (n=24), linked, N-acetylglucosamine substituted (TECA5SAI17), EC 2.7.8.-
   Anteisoheptadecanoyllipoteichoic acid (n=24), linked, unsubstituted + 24 UDP-N-acetyl-alpha-D-glucosamine(2-) <=> Anteisoheptadecanoyllipoteichoic acid (n=24), linked, N-acetyl-D-glucosamine + 24 H+ + 24 UDP  (cytosol)
   Genes: DR029_RS06550

75. UDP-N-acetylenolpyruvoylglucosamine reductase (UAPGR), EC 1.1.1.158
   H+ + NADPH + UDP-N-acetyl-3-O-(1-carboxyvinyl)-D-glucosamine => NADP+ + UDP-N-acetylmuramate  (cytosol)
   Genes: DR029_RS13730

76. UDP-N-acetylmuramoyl-L-alanine synthetase (UAMAS), EC 6.3.2.8
   L-alanine + ATP + UDP-N-acetylmuramate => ADP + H+ + phosphate + UDP-N-acetylmuramoyl-L-alanine  (cytosol)
   Genes: DR029_RS09550

77. UDP-N-acetylmuramoyl-L-alanyl-D-glutamate synthetase (UAMAGS), EC 6.3.2.9
   ATP + D-Glutamate + UDP-N-acetylmuramoyl-L-alanine => ADP + H+ + phosphate + UDP-N-acetylmuramoyl-L-alanyl-D-glutamate  (cytosol)
   Genes: DR029_RS09350

78. UDP-N-acetylmuramoyl-L-alanyl-D-glutamyl-meso-2,6-diaminopimelate synthetase (UAAGDS), EC 6.3.2.13
   meso-2,6-Diaminoheptanedioate + ATP + UDP-N-acetylmuramoyl-L-alanyl-D-glutamate => ADP + H+ + phosphate + UDP-N-acetylmuramoyl-L-alanyl-D-gamma-glutamyl-meso-2,6-diaminopimelate  (cytosol)
   Genes: DR029_RS01165

79. UDP-N-acetylmuramoyl-L-alanyl-D-glutamyl-meso-2,6-diaminopimeloyl-D-alanyl-D-alanine synthetase (UGMDDS), EC 6.3.2.15
   D-Alanyl-D-alanine + ATP + UDP-N-acetylmuramoyl-L-alanyl-D-gamma-glutamyl-meso-2,6-diaminopimelate => ADP + H+ + phosphate + UDP-N-acetylmuramoyl-L-alanyl-D-glutamyl-meso-2,6-diaminopimeloyl-D-alanyl-D-alanine  (cytosol)

80. Undecaprenyl diphosphate synthase (UDCPDPS), EC 2.5.1.31
   Farnesyl diphosphate + 8 Isopentenyl diphosphate => 8 Diphosphate + Undecaprenyl diphosphate  (cytosol)
   Genes: DR029_RS03230 or DR029_RS05565

81. URFGTT, EC 2.1.1.-
   2-Octaprenyl-6-methoxy-1,4-benzoquinone + S-Adenosyl-L-methionine => 2-Octaprenyl-3-methyl-6-methoxy-1,4-benzoquinone + S-Adenosyl-L-homocysteine + H+  (cytosol)
   Genes: DR029_RS13440 or DR029_RS16120

Genes: DR029_RS06550, DR029_RS08230, DR029_RS08220, DR029_RS08225, DR029_RS08235, DR029_RS09285, DR029_RS09535, DR029_RS14295, DR029_RS05685, DR029_RS03715, DR029_RS01155, DR029_RS02065, DR029_RS15300, DR029_RS09020, DR029_RS13720, DR029_RS09280, DR029_RS09300, DR029_RS09305, DR029_RS01205, DR029_RS08810, DR029_RS01165, DR029_RS10740, DR029_RS09350, DR029_RS09550, DR029_RS13730, DR029_RS02155, DR029_RS03230, DR029_RS05565, DR029_RS13440, DR029_RS16120